Gluconeogenesis in Marinospirillum alkaliphilum DSM 21637

Class: Carbohydrate biosynthesis. Proteins placed by automatic annotation (unreviewed entries).

Member: pyruvate, water dikinase (EC 2.7.9.2). Genes: SAMN02745752_01985 (A0A1K1XR81)
  pyruvate + ATP + H2O = phosphoenolpyruvate + AMP + phosphate + 2 H(+) [RHEA:11364]
Member: glucose-6-phosphate isomerase (EC 5.3.1.9). Genes: pgi (SAMN02745752_00483, A0A1K1U7P7)
  alpha-D-glucose 6-phosphate = beta-D-fructose 6-phosphate [RHEA:11816]
Member: triose-phosphate isomerase (EC 5.3.1.1). Genes: tpiA (SAMN02745752_02140, A0A1K1Y7E2)
  D-glyceraldehyde 3-phosphate = dihydroxyacetone phosphate [RHEA:18585]
Member: phosphoenolpyruvate carboxykinase (ATP) (EC 4.1.1.49). Genes: pckA (SAMN02745752_02620, A0A1K1ZEU3)
  oxaloacetate + ATP = phosphoenolpyruvate + ADP + CO2 [RHEA:18617]
